Organism: Rheinheimera mesophila. Proteins placed by automatic annotation (unreviewed entries).

Member: 6-carboxytetrahydropterin synthase (EC 4.1.2.50). Genes: EIK76_00915 (A0A3P3QQ87)
  7,8-dihydroneopterin 3'-triphosphate + H2O = 6-carboxy-5,6,7,8-tetrahydropterin + triphosphate + acetaldehyde + 2 H(+) [RHEA:27966]
Member: 7-carboxy-7-deazaguanine synthase (EC 4.3.99.3). Genes: queE (EIK76_02845, A0A3P3QP72)
  6-carboxy-5,6,7,8-tetrahydropterin + H(+) = 7-carboxy-7-carbaguanine + NH4(+) [RHEA:27974]
Member: 7-cyano-7-deazaguanine synthase (EC 6.3.4.20). Genes: queC (EIK76_02850, A0A3P3QRW0)
  7-carboxy-7-carbaguanine + NH4(+) + 2 ATP = 7-cyano-7-carbaguanine + 2 AMP + 2 diphosphate + 2 H(+) [RHEA:27982]

Pathway: 7-cyano-7-deazaguanine biosynthesis (purine metabolism) in Rheinheimera mesophila.
